A KEGG organism pathway
Organism: Klebsiella pasteurii (Prokaryotes > Bacteria > Enterobacteria > Klebsiella)
Genes are placed on KEGG's reference pathway by orthology. The organism may not use every step.

## Interactions and regulation (reference wiring, genes placed by orthology)
  LUW96_16835 [ompF]/LUW96_24835 [ompF] activates beta-Lactam antibiotics.
  beta-Lactam antibiotics inhibits mrcA, mrdA, ftsI/LUW96_11170 [ftsI] and the complex of eefB group (eefB, acrB, LUW96_14405 [acrB], LUW96_17245 [adeB]) + acrA/LUW96_06220 [acrA]/LUW96_14400 [acrA] + tolC group (tolC, mdtQ, LUW96_06230 [oprM], LUW96_08095 [oprM], LUW96_20030 [oprM]).
  beta-Lactam antibiotics indirectly activates ampG and oppA group (oppA, oppB, oppC, oppF, LUW96_17040 [oppA], LUW96_19350 [oppA], LUW96_23635 [oppD]).
  oppA group indirectly activates nagZ.
  ampG indirectly activates nagZ.
  LUW96_26755 [ompC] activates beta-Lactam antibiotics.
  LUW96_17260 [adeS] indirectly activates LUW96_17245 [adeB].
  LUW96_29810 [blaTEM]/LUW96_29845 [blaSHV] inhibits beta-Lactam antibiotics.
  LUW96_29395 [blaIMP] inhibits beta-Lactam antibiotics.

## Genes
  nagZ (LUW96_17995): beta-N-acetylhexosaminidase [K01207; EC 3.2.1.52]
  LUW96_06220: efflux RND transporter periplasmic adaptor subunit [K03585]
  acrA (LUW96_13320): multidrug efflux RND transporter periplasmic adaptor subunit AcrA [K03585]
  LUW96_14400: efflux RND transporter periplasmic adaptor subunit [K03585]
  LUW96_11170: peptidoglycan glycosyltransferase FtsI [K03587; EC 3.4.16.4]
  ftsI (LUW96_24295): peptidoglycan glycosyltransferase FtsI [K03587; EC 3.4.16.4]
  mrcA (LUW96_04670): peptidoglycan glycosyltransferase/peptidoglycan DD-transpeptidase MrcA [K05366; EC 2.4.99.28, 3.4.16.4]
  mrdA (LUW96_14930): peptidoglycan DD-transpeptidase MrdA [K05515; EC 3.4.16.4]
  mrdA (LUW96_20830): penicillin-binding protein 2 [K05515; EC 3.4.16.4]
  ampG (LUW96_13060): muropeptide MFS transporter AmpG [K08218]
  LUW96_26755: porin OmpC [K09475]
  LUW96_16835: porin [K09476]
  LUW96_24835: porin [K09476]
  oppF (LUW96_23630): murein tripeptide/oligopeptide ABC transporter ATP-binding protein OppF [K10823]
  tolC (LUW96_02930): outer membrane channel protein TolC [K12340]
  LUW96_17040: ABC transporter substrate-binding protein [K15580]
  LUW96_19350: peptide ABC transporter substrate-binding protein [K15580]
  oppA (LUW96_23650): oligopeptide ABC transporter substrate-binding protein OppA [K15580]
  oppB (LUW96_23645): oligopeptide ABC transporter permease OppB [K15581]
  oppC (LUW96_23640): oligopeptide ABC transporter permease OppC [K15582]
  LUW96_23635: ABC transporter ATP-binding protein [K15583]
  eefB (LUW96_06225): multidrug efflux RND transporter permease subunit EefB [K18138]
  acrB (LUW96_13315): multidrug efflux RND transporter permease subunit AcrB [K18138]
  LUW96_14405: efflux RND transporter permease subunit [K18138]
  LUW96_06230: efflux transporter outer membrane subunit [K18139]
  LUW96_08095: efflux transporter outer membrane subunit [K18139]
  LUW96_20030: efflux transporter outer membrane subunit [K18139]
  mdtQ (LUW96_26365): multidrug resistance outer membrane protein MdtQ [K18139]
  LUW96_17260: ATP-binding protein [K18143; EC 2.7.13.3]
  LUW96_17245: multidrug efflux RND transporter permease subunit [K18146]
  LUW96_11975: RNA ligase RtcB family protein [K18148]
  LUW96_29810: class A broad-spectrum beta-lactamase TEM-1 [K18698; EC 3.5.2.6]
  LUW96_29845: class A extended-spectrum beta-lactamase SHV-12 [K18699; EC 3.5.2.6]
  LUW96_29395: subclass B1 metallo-beta-lactamase IMP-4 [K18782; EC 3.5.2.6]

The pathway described above: beta-Lactam resistance - Klebsiella pasteurii
KEGG pathway kpas01501
Class: Human Diseases > Drug resistance: antimicrobial

## Modules complete in this genome
  Carbapenem resistance (M00851)
